One subsystem of Path2Models BMID000000140786, a genome-scale metabolic model of Burkholderia phytofirmans (strain DSM 17436 / PsJN): 103 reactions and 144 genes.
The model assigns no subsystems; reactions are grouped by the KEGG pathway of their KEGG reaction, so a group may be only a fragment of its pathway. Arrows are two-way because the pipeline did not curate directions.

1. ATP:pyruvate 2-O-phosphotransferase, EC 2.7.1.40
   pyruvate + ATP ⇌ H(+) + ADP + phosphoenolpyruvate  (intracellular)
   Genes: Bphyt_3276 or Bphyt_2544 or Bphyt_2438 or MetaCyc_GJEX_3321_MONOMER
   KEGG R00200

2. GTP:pyruvate 2-O-phosphotransferase, EC 2.7.1.40
   H(+) + pyruvate + GTP ⇌ H(+) + GDP(2-) + phosphoenolpyruvate  (intracellular)
   Genes: Bphyt_3276 or Bphyt_2544
   KEGG R00430

3. 2'-Deoxyguanosine 5'-diphosphate:oxidized-thioredoxin 2'-oxidoreductase, EC 1.17.4.1
   thioredoxin + GDP(2-) ⇌ thioredoxin disulfide + H2O + dGDP  (intracellular)
   Genes: Bphyt_3435 or Bphyt_3436 or Bphyt_4943
   KEGG R02019

4. ATP:dGMP phosphotransferase, EC 2.7.4.12, 2.7.4.8
   dGDP + ADP ⇌ ATP + dGMP(2-)  (intracellular)
   Genes: Bphyt_3085
   KEGG R02090

5. 2'-Deoxyguanosine 5'-monophosphate phosphohydrolase, EC 3.1.3.2, 3.1.3.31, 3.1.3.5, 3.1.3.6, 3.6.1.11
   H2O + dGMP(2-) ⇌ 2'-deoxyguanosine + phosphate  (intracellular)
   Genes: Bphyt_0644 or Bphyt_1834 or Bphyt_5346
   KEGG R01968

6. dGTP triphosphohydrolase, EC 3.1.5.1
   H2O + dGTP(3-) ⇌ H(+) + triphosphate(4-) + 2'-deoxyguanosine  (intracellular)
   Genes: Bphyt_3596
   KEGG R01856

7. ATP:deoxyguanosine 5'-phosphotransferase, EC 2.7.1.113, 2.7.1.74
   H(+) + dGMP(2-) + ADP ⇌ ATP + 2'-deoxyguanosine  (intracellular)
   Genes: Bphyt_0644 or Bphyt_1834 or Bphyt_5346
   KEGG R01967

8. Deoxyguanosine:orthophosphate ribosyltransferase, EC 2.4.2.1, 2.4.2.4
   guanine + 2-deoxy-alpha-D-ribose 1-phosphate(2-) ⇌ 2'-deoxyguanosine + phosphate  (intracellular)
   KEGG R01969

9. 2'-Deoxyguanosine 5'-triphosphate diphosphohydrolase, EC 3.5.4.25, 3.6.1.-, 3.6.1.19, 3.6.1.23, 3.6.1.55, 3.6.1.56
   H2O + dGTP(3-) ⇌ H(+) + diphosphate(3-) + dGMP(2-)  (intracellular)
   Genes: Bphyt_3088
   KEGG R01855

10. 5-phosphoribosylamine:diphosphate phospho-alpha-D-ribosyltransferase (glutamate-amidating), EC 2.4.2.14
   H2O + L-glutamine zwitterion + 5-phosphoribosyl diphosphate ⇌ diphosphate(3-) + 5-phosphonato-D-ribosylaminium(1-) + L-glutamate  (intracellular)
   Genes: Bphyt_6835 or MetaCyc_GJEX_6912_MONOMER
   KEGG R01072

11. Xanthosine-5'-phosphate:L-glutamine amido-ligase (AMP-forming), EC 6.3.4.1, 6.3.5.2
   H2O + 5'-xanthylate(2-) + ATP + L-glutamine zwitterion ⇌ 2 H(+) + diphosphate(3-) + GMP(3-) + AMP + L-glutamate  (intracellular)
   Genes: Bphyt_2429 or Bphyt_3928 or MetaCyc_GJEX_2449_MONOMER or MetaCyc_GJEX_3404_MONOMER or MetaCyc_GJEX_3991_MONOMER
   KEGG R01231

12. 5'-Phosphoribosylformylglycinamide:L-glutamine amido-ligase (ADP-forming), EC 6.3.5.3
   H2O + ATP + L-glutamine zwitterion + N(2)-formyl-N(1)-(5-phospho-D-ribosyl)glycinamide(2-) ⇌ H(+) + 2-(Formamido)-N1-(5-prime-phosphoribosyl)acetamidine + ADP + L-glutamate + phosphate  (intracellular)
   Genes: Bphyt_1917 or MetaCyc_GJEX_1937_MONOMER
   KEGG R04463

13. 2-(Formamido)-N1-(5-phosphoribosyl)acetamidine cyclo-ligase (ADP-forming), EC 6.3.3.1
   H(+) + ATP + 2-(Formamido)-N1-(5-prime-phosphoribosyl)acetamidine ⇌ H(+) + 5-amino-1-(5-phosphonato-D-ribosyl)imidazol-3-ium + ADP + phosphate  (intracellular)
   Genes: Bphyt_0748 or MetaCyc_GJEX_751_MONOMER
   KEGG R04208

14. 5-amino-1-(5-phospho-D-ribosyl)imidazole:carbon-dioxide ligase (ADP-forming), EC 6.3.4.18
   2 H(+) + 5-carboxylatoamino-1-(5-O-phosphonato-D-ribosyl)imidazole(3-) + ADP + phosphate ⇌ ATP + 5-amino-1-(5-phosphonato-D-ribosyl)imidazol-3-ium + bicarbonate  (intracellular)
   Genes: Bphyt_3272 or MetaCyc_GJEX_3317_MONOMER
   KEGG R07404

15. 1-(5-phospho-D-ribosyl)-5-amino-4-imidazolecarboxylate carboxy-lyase, EC 4.1.1.21
   2 H(+) + 5-amino-1-(5-phosphonato-D-ribosyl)imidazole-4-carboxylate ⇌ CO(2) + 5-amino-1-(5-phosphonato-D-ribosyl)imidazol-3-ium  (intracellular)
   Genes: MetaCyc_GJEX_3317_MONOMER or MetaCyc_GJEX_3318_MONOMER
   KEGG R04209

16. Urea amidohydrolase, EC 3.5.1.5
   2 H(+) + urea + H2O ⇌ CO(2) + 2 NH4(+)  (intracellular)
   Genes: Bphyt_0056 or Bphyt_0057 or Bphyt_0928 or Bphyt_0929 or Bphyt_0930 or MetaCyc_GJEX_57_MONOMER or MetaCyc_GJEX_932_MONOMER or MetaCyc_GJEX_56_MONOMER or MetaCyc_GJEX_933_MONOMER or MetaCyc_GJEX_934_MONOMER
   KEGG R00131

17. (S)-ureidoglycolate amidohydrolase (decarboxylating), EC 3.5.3.19
   2 H(+) + H2O + (-)-ureidoglycolate ⇌ CO(2) + 2 NH4(+) + glyoxylate  (intracellular)
   Genes: Bphyt_2326 or Bphyt_3386 or MetaCyc_GJEX_2346_MONOMER or MetaCyc_GJEX_3432_MONOMER
   KEGG R00469

18. ATP:carbamate phosphotransferase, EC 2.7.2.2
   2 H(+) + carbamoyl phosphate(2-) + ADP ⇌ CO(2) + NH4(+) + ATP  (intracellular)
   Genes: Bphyt_5577 or MetaCyc_GJEX_5650_MONOMER
   KEGG R00150

19. 2-oxo-4-hydroxy-4-carboxy-5-ureidoimidazoline decarboxylase, EC 4.1.1.-, 4.1.1.n1
   H(+) + 5-hydroxy-2-oxo-4-ureido-2,5-dihydro-1H-imidazole-5-carboxylate ⇌ CO(2) + Allantoin  (intracellular)
   Genes: Bphyt_2328 or MetaCyc_GJEX_2348_MONOMER
   KEGG R06604, R06605

20. (S)(+)-Allantoin racemase, EC 5.1.99.3
   Allantoin ⇌ Allantoin  (intracellular)
   Genes: Bphyt_2330
   KEGG R03925

21. Allantoin amidohydrolase, EC 3.5.2.5
   H2O + Allantoin ⇌ H(+) + allantoate  (intracellular)
   Genes: MetaCyc_GJEX_4313_MONOMER
   KEGG R02424, R02425

22. Allantoate amidinohydrolase, EC 3.5.3.4
   H2O + allantoate ⇌ urea + (-)-ureidoglycolate  (intracellular)
   Genes: Bphyt_2327 or Bphyt_3387 or MetaCyc_GJEX_2347_MONOMER or MetaCyc_GJEX_3433_MONOMER
   KEGG R02422

23. (S)-ureidoglycolate urea-lyase (glyoxylate-forming), EC 4.3.2.3
   urea + glyoxylate ⇌ (-)-ureidoglycolate  (intracellular)
   Genes: Bphyt_6912
   KEGG R00776

24. Ureidoglycine aminohydrolase, EC 3.5.3.-, 3.5.3.9
   H2O + (S)-2-ureidoglycine ⇌ NH4(+) + (-)-ureidoglycolate  (intracellular)
   KEGG R05554

25. Deoxyadenosine aminohydrolase, EC 3.5.4.17, 3.5.4.4
   H(+) + H2O + 2'-deoxyadenosine ⇌ NH4(+) + 2'-deoxyinosine  (intracellular)
   Genes: Bphyt_3044 or MetaCyc_GJEX_3082_MONOMER
   KEGG R02556

26. Deoxyinosine:orthophosphate ribosyltransferase, EC 2.4.2.1, 2.4.2.4
   hypoxanthine + 2-deoxy-alpha-D-ribose 1-phosphate(2-) ⇌ phosphate + 2'-deoxyinosine  (intracellular)
   KEGG R02748

27. Adenosine aminohydrolase, EC 3.5.4.4
   H(+) + H2O + adenosine ⇌ NH4(+) + inosine  (intracellular)
   Genes: Bphyt_3044 or MetaCyc_GJEX_3082_MONOMER
   KEGG R01560

28. Inosine 5'-monophosphate phosphohydrolase, EC 3.1.3.1, 3.1.3.31, 3.1.3.5
   inosine + phosphate ⇌ IMP(2-) + H2O  (intracellular)
   Genes: Bphyt_0644 or Bphyt_1834 or Bphyt_5346
   KEGG R01126

29. IMP:L-aspartate ligase (GDP-forming), EC 6.3.4.4
   H(+) + IMP(2-) + L-aspartate(1-) + GTP ⇌ 2 H(+) + GDP(2-) + N(6)-(1,2-dicarboxylatoethyl)-AMP(4-) + phosphate  (intracellular)
   Genes: Bphyt_2530 or MetaCyc_GJEX_2556_MONOMER
   KEGG R01135

30. N6-(1,2-dicarboxyethyl)AMP AMP-lyase (fumarate-forming), EC 4.3.2.2
   AMP + fumarate(2-) ⇌ N(6)-(1,2-dicarboxylatoethyl)-AMP(4-)  (intracellular)
   Genes: Bphyt_3366 or MetaCyc_GJEX_3412_MONOMER
   KEGG R01083

31. ATP:GMP phosphotransferase, EC 2.7.4.8
   H(+) + GMP(3-) + ATP ⇌ GDP(2-) + ADP  (intracellular)
   Genes: Bphyt_3085 or MetaCyc_GJEX_3127_MONOMER
   KEGG R00332

32. polyribonucleotide:phosphate guanylyltransferase, EC 2.7.7.8
   A 3'-phosphopolynucleotide + phosphate ⇌ GDP(2-) + A 3'-phosphopolynucleotide  (intracellular)
   Genes: Bphyt_1339
   KEGG R00439

33. polyribonucleotide:phosphate adenylyltransferase, EC 2.7.7.8
   A 3'-phosphopolynucleotide + phosphate ⇌ A 3'-phosphopolynucleotide + ADP  (intracellular)
   Genes: Bphyt_1339
   KEGG R00437

34. ATP:polynucleotide adenylyltransferase, EC 2.7.7.19, 2.7.7.48, 2.7.7.6
   ATP + A 3'-phosphopolynucleotide ⇌ diphosphate(3-) + A 3'-phosphopolynucleotide  (intracellular)
   Genes: Bphyt_3084 or Bphyt_3618 or Bphyt_3651 or Bphyt_3652
   KEGG R00435

35. GTP:RNA guanylyltransferase (DNA-directed), EC 2.7.7.48, 2.7.7.6
   A 3'-phosphopolynucleotide + GTP ⇌ diphosphate(3-) + A 3'-phosphopolynucleotide  (intracellular)
   Genes: Bphyt_3084 or Bphyt_3618 or Bphyt_3651 or Bphyt_3652
   KEGG R00441

36. ATP diphosphate-lyase (cyclizing; 3',5'-cyclic-AMP-forming), EC 4.6.1.1
   ATP ⇌ diphosphate(3-) + 3',5'-cyclic AMP(1-)  (intracellular)
   Genes: Bphyt_4494 or MetaCyc_GJEX_3552_MONOMER or MetaCyc_GJEX_3982_MONOMER
   KEGG R00089

37. Deoxyadenosine 5'-triphosphate:DNA deoxynucleotidyltransferase (DNA-directed), EC 2.7.7.7
   diphosphate(3-) + DNA ⇌ dATP + DNA  (intracellular)
   Genes: Bphyt_0002 or Bphyt_0985 or Bphyt_1253 or Bphyt_1826 or Bphyt_1940 or Bphyt_2874 or Bphyt_3077 or Bphyt_3378 or Bphyt_6788
   KEGG R00375

38. ATP:dADP phosphotransferase, EC 2.7.4.6
   ATP + dADP ⇌ dATP + ADP  (intracellular)
   Genes: Bphyt_2544 or Bphyt_3276 or MetaCyc_GJEX_2570_MONOMER
   KEGG R01137

39. dATP:pyruvate 2-O-phosphotransferase, EC 2.7.1.40
   pyruvate + dATP ⇌ H(+) + dADP + phosphoenolpyruvate  (intracellular)
   Genes: Bphyt_3276 or Bphyt_2544
   KEGG R01138

40. 2'-Deoxyadenosine 5'-diphosphate:oxidized-thioredoxin 2'-oxidoreductase, EC 1.17.4.1
   thioredoxin + ADP ⇌ thioredoxin disulfide + H2O + dADP  (intracellular)
   Genes: Bphyt_3435 or Bphyt_3436 or Bphyt_4943 or MetaCyc_GJEX_3481_MONOMER or MetaCyc_GJEX_3482_MONOMER
   KEGG R02017

41. ATP:dAMP phosphotransferase, EC 2.7.4.11, 2.7.4.3
   dADP + ADP ⇌ ATP + dAMP  (intracellular)
   Genes: Bphyt_3199
   KEGG R01547

42. 2'-Deoxyadenosine 5'-monophosphate phosphohydrolase, EC 3.1.3.5
   H2O + dAMP ⇌ 2'-deoxyadenosine + phosphate  (intracellular)
   Genes: Bphyt_0644 or Bphyt_1834 or Bphyt_5346
   KEGG R02088

43. ATP:deoxyadenosine 5'-phosphotransferase, EC 2.7.1.74, 2.7.1.76
   H(+) + dAMP + ADP ⇌ ATP + 2'-deoxyadenosine  (intracellular)
   Genes: Bphyt_0644 or Bphyt_1834 or Bphyt_5346
   KEGG R02089

44. Deoxyadenosine:orthophosphate ribosyltransferase, EC 2.4.2.1, 2.4.2.4
   adenine + 2-deoxy-alpha-D-ribose 1-phosphate(2-) ⇌ 2'-deoxyadenosine + phosphate  (intracellular)
   KEGG R02557

45. dGTP:pyruvate 2-O-phosphotransferase, EC 2.7.1.40
   pyruvate + dGTP(3-) ⇌ H(+) + dGDP + phosphoenolpyruvate  (intracellular)
   Genes: Bphyt_3276 or Bphyt_2544
   KEGG R01858

46. ATP:dGDP phosphotransferase, EC 2.7.4.6
   H(+) + ATP + dGDP ⇌ dGTP(3-) + ADP  (intracellular)
   Genes: Bphyt_2544 or Bphyt_3276 or MetaCyc_GJEX_2570_MONOMER
   KEGG R01857

47. Deoxyguanosine 5'-triphosphate:DNA deoxynucleotidyltransferase (DNA-directed), EC 2.7.7.7
   diphosphate(3-) + DNA ⇌ dGTP(3-) + DNA  (intracellular)
   Genes: Bphyt_0002 or Bphyt_0985 or Bphyt_1253 or Bphyt_1826 or Bphyt_1940 or Bphyt_2874 or Bphyt_3077 or Bphyt_3378 or Bphyt_6788
   KEGG R00376

48. AMP:diphosphate phospho-D-ribosyltransferase, EC 2.4.2.7, 2.4.2.8
   adenine + 5-phosphoribosyl diphosphate ⇌ diphosphate(3-) + AMP  (intracellular)
   Genes: Bphyt_0603 or MetaCyc_GJEX_606_MONOMER
   KEGG R00190

49. Xanthosine-5'-phosphate:ammonia ligase (AMP-forming), EC 6.3.4.1, 6.3.5.2
   2 H(+) + diphosphate(3-) + GMP(3-) + AMP ⇌ NH4(+) + 5'-xanthylate(2-) + ATP  (intracellular)
   Genes: Bphyt_2429 or Bphyt_3928 or MetaCyc_GJEX_2449_MONOMER
   KEGG R01230

50. Guanine aminohydrolase, EC 3.5.4.3
   H(+) + H2O + guanine ⇌ NH4(+) + 9H-xanthine  (intracellular)
   Genes: Bphyt_3045 or MetaCyc_GJEX_3083_MONOMER
   KEGG R01676

51. XMP:pyrophosphate phosphoribosyltransferase, EC 2.4.2.22, 2.4.2.8
   9H-xanthine + 5-phosphoribosyl diphosphate ⇌ diphosphate(3-) + 5'-xanthylate(2-)  (intracellular)
   Genes: Bphyt_3441
   KEGG R02142

52. IMP:diphosphate phospho-D-ribosyltransferase, EC 2.4.2.8
   hypoxanthine + 5-phosphoribosyl diphosphate ⇌ diphosphate(3-) + IMP(2-)  (intracellular)
   Genes: Bphyt_3441 or MetaCyc_GJEX_3487_MONOMER
   KEGG R01132

53. IMP:NAD+ oxidoreductase, EC 1.1.1.205
   H(+) + NADH(2-) + 5'-xanthylate(2-) ⇌ IMP(2-) + H2O + NAD(+)  (intracellular)
   Genes: Bphyt_2431 or MetaCyc_GJEX_2451_MONOMER
   KEGG R01130

54. Inosine 5'-triphosphate pyrophosphohydrolase, EC 3.6.1.-, 3.6.1.19, 3.6.1.8
   H2O + ITP(3-) ⇌ H(+) + diphosphate(3-) + IMP(2-)  (intracellular)
   Genes: Bphyt_3088
   KEGG R00720

55. IMP 1,2-hydrolase (decyclizing), EC 2.1.2.3, 3.5.4.10
   IMP(2-) + H2O ⇌ 5-formamido-1-(5-phospho-D-ribosyl)imidazole-4-carboxamide(2-)  (intracellular)
   Genes: Bphyt_3341 or MetaCyc_GJEX_3387_MONOMER
   KEGG R01127

56. 10-Formyltetrahydrofolate:5'-phosphoribosyl-5-amino-4-imidazolecarboxamide formyltransferase, EC 2.1.2.3
   10-formyltetrahydrofolate(2-) + 5-amino-1-(5-phospho-D-ribosyl)imidazole-4-carboxamide(2-) ⇌ 5-formamido-1-(5-phospho-D-ribosyl)imidazole-4-carboxamide(2-) + (6S)-5,6,7,8-tetrahydrofolate  (intracellular)
   Genes: Bphyt_3341 or Bphyt_1245 or Bphyt_3157 or MetaCyc_GJEX_3387_MONOMER
   KEGG R04560

57. 5-formaminoimidazole-4-carboxamide-1-beta-D-ribofuranosyl 5'-monophosphate synthetase, EC 6.3.4.-
   ATP + 5-amino-1-(5-phospho-D-ribosyl)imidazole-4-carboxamide(2-) + formate ⇌ 5-formamido-1-(5-phospho-D-ribosyl)imidazole-4-carboxamide(2-) + ADP + phosphate  (intracellular)
   Genes: Bphyt_3341
   KEGG R06975

58. 10-Formyltetrahydrofolate:5'-phosphoribosylglycinamide formyltransferase, EC 2.1.2.2
   H(+) + N(2)-formyl-N(1)-(5-phospho-D-ribosyl)glycinamide(2-) + (6S)-5,6,7,8-tetrahydrofolate ⇌ 10-formyltetrahydrofolate(2-) + N(1)-(5-phospho-D-ribosyl)glycinamide(1-)  (intracellular)
   Genes: Bphyt_1245 or Bphyt_3157 or Bphyt_3341 or MetaCyc_GJEX_3202_MONOMER
   KEGG R04325

59. 5-Phospho-D-ribosylamine:glycine ligase (ADP-forming), EC 6.3.4.13
   H(+) + N(1)-(5-phospho-D-ribosyl)glycinamide(1-) + ADP + phosphate ⇌ glycine + ATP + 5-phosphonato-D-ribosylaminium(1-)  (intracellular)
   Genes: Bphyt_1300 or MetaCyc_GJEX_1306_MONOMER
   KEGG R04144

60. 5'-Inosinate phosphoribohydrolase, EC 3.2.2.12
   hypoxanthine + D-ribose 5-phosphate ⇌ IMP(2-) + H2O  (intracellular)
   Genes: Bphyt_3441
   KEGG R01128

61. GMP:diphosphate 5-phospho-alpha-D-ribosyltransferase, EC 2.4.2.22, 2.4.2.7, 2.4.2.8
   guanine + 5-phosphoribosyl diphosphate ⇌ diphosphate(3-) + GMP(3-)  (intracellular)
   Genes: Bphyt_3441 or Bphyt_0603 or MetaCyc_GJEX_3487_MONOMER
   KEGG R01229

62. Guanosine 5'-monophosphate phosphohydrolase, EC 3.1.3.1, 3.1.3.2, 3.1.3.25, 3.1.3.31, 3.1.3.5, 3.1.3.6, 3.6.1.11
   guanosine + phosphate ⇌ GMP(3-) + H2O  (intracellular)
   Genes: Bphyt_0644 or Bphyt_1834 or Bphyt_5346
   KEGG R01227

63. GTP diphosphohydrolase (diphosphate-forming), EC 3.5.4.25, 3.6.1.19, 3.6.1.55, 3.6.1.8, 3.6.1.9
   H2O + GTP ⇌ H(+) + diphosphate(3-) + GMP(3-)  (intracellular)
   Genes: Bphyt_3088
   KEGG R00426

64. ATP:sulfate adenylyltransferase, EC 2.7.7.4
   H(+) + ATP + sulfate ⇌ diphosphate(3-) + adenosine 5'-phosphosulfate  (intracellular)
   Genes: Bphyt_0973 or Bphyt_0974 or MetaCyc_GJEX_977_MONOMER or MetaCyc_GJEX_978_MONOMER
   KEGG R00529

65. APS:ATP adenylyltransferase, EC 2.7.7.53
   P(1),P(4)-bis(5'-adenosyl) tetraphosphate(4-) + sulfate ⇌ adenosine 5'-phosphosulfate + ATP  (intracellular)
   Genes: Bphyt_4727
   KEGG R01618

66. ATP:adenylylsulfate 3'-phosphotransferase, EC 2.7.1.25
   H(+) + 3'-phosphoadenosine-5'-phosphosulfate + ADP ⇌ adenosine 5'-phosphosulfate + ATP  (intracellular)
   Genes: Bphyt_1758 or MetaCyc_GJEX_1775_MONOMER
   KEGG R00509

67. XTP pyrophosphohydrolase, EC 3.6.1.-, 3.6.1.19
   H(+) + diphosphate(3-) + 5'-xanthylate(2-) ⇌ XTP(3-) + H2O  (intracellular)
   Genes: Bphyt_3088
   KEGG R02720

68. 2'-Deoxyinosine-5'-triphosphate pyrophosphohydrolase, EC 3.6.1.-, 3.6.1.19
   dITP + H2O ⇌ H(+) + diphosphate(3-) + dIMP  (intracellular)
   Genes: Bphyt_3088
   KEGG R03531

69. GTP diphosphate-lyase (cyclizing; 3',5'-cyclic-GMP-forming), EC 4.6.1.1, 4.6.1.2
   diphosphate(3-) + 3',5'-cyclic GMP(1-) ⇌ GTP  (intracellular)
   Genes: Bphyt_4494
   KEGG R00434

70. 1-(5'-Phosphoribosyl)-5-amino-4-imidazolecarboxamide:pyrophosphate phosphoribosyltransferase, EC 2.4.2.7
   5-phosphoribosyl diphosphate + 5-amino-4-imidazolecarboxyamide ⇌ diphosphate(3-) + 5-amino-1-(5-phospho-D-ribosyl)imidazole-4-carboxamide(2-)  (intracellular)
   Genes: Bphyt_0603
   KEGG R04378

71. 1-(5'-Phosphoribosyl)-5-amino-4-(N-succinocarboxamide)-imidazole AMP-lyase, EC 4.3.2.2
   (2S)-2-[5-amino-1-(5-O-phosphonato-beta-D-ribosyl)imidazole-4-carboxamido]succinate ⇌ 5-amino-1-(5-phospho-D-ribosyl)imidazole-4-carboxamide(2-) + fumarate(2-)  (intracellular)
   Genes: Bphyt_3366 or MetaCyc_GJEX_3412_MONOMER
   KEGG R04559

72. guanosine-3',5'-bis(diphosphate) 3'-diphosphohydrolase, EC 3.1.7.2
   H(+) + guanosine 3',5'-bis(diphosphate) + H2O ⇌ diphosphate(3-) + GDP(2-)  (intracellular)
   Genes: MetaCyc_GJEX_3125_MONOMER
   KEGG R00336

73. ATP:GDP phosphotransferase, EC 2.7.4.6, 2.7.4.8
   H(+) + GTP + ADP ⇌ ATP + GDP(2-)  (intracellular)
   Genes: Bphyt_2544 or Bphyt_3276 or MetaCyc_GJEX_2570_MONOMER
   KEGG R00330

74. GTP phosphohydrolase, EC 3.6.1.15, 3.6.1.3, 3.6.1.5, 3.6.5.-, 3.6.5.1, 3.6.5.2, 3.6.5.3, 3.6.5.4, 3.6.5.5, 3.6.5.6, 3.6.5.n1
   H(+) + H2O + GTP ⇌ H(+) + GDP(2-) + phosphate  (intracellular)
   Genes: MetaCyc_GJEX_3493_MONOMER or MetaCyc_GJEX_7130_MONOMER or MetaCyc_GJEX_2864_MONOMER
   KEGG R00335

75. hypoxanthine:NAD+ oxidoreductase, EC 1.1.1.204, 1.17.1.4
   H2O + hypoxanthine + NAD(+) ⇌ H(+) + NADH(2-) + 9H-xanthine  (intracellular)
   Genes: Bphyt_0793 or Bphyt_0794 or Bphyt_3041 or Bphyt_3042 or Bphyt_4207 or Bphyt_4208 or Bphyt_4209 or Bphyt_5989 or Bphyt_5990 or Bphyt_5991 or MetaCyc_GJEX_797_MONOMER or MetaCyc_GJEX_3079_MONOMER or MetaCyc_GJEX_798_MONOMER or MetaCyc_GJEX_3080_MONOMER or MetaCyc_GJEX_6063_MONOMER
   KEGG R01768

76. xanthine:NAD+ oxidoreductase, EC 1.1.1.204, 1.17.1.4
   H(+) + NADH(2-) + 7,9-dihydro-1H-purine-2,6,8(3H)-trione ⇌ 9H-xanthine + H2O + NAD(+)  (intracellular)
   Genes: Bphyt_0793 or Bphyt_0794 or Bphyt_3041 or Bphyt_3042 or Bphyt_4207 or Bphyt_4208 or Bphyt_4209 or Bphyt_5989 or Bphyt_5990 or Bphyt_5991
   KEGG R02103

77. Hypoxanthine:oxygen oxidoreductase, EC 1.17.1.4, 1.17.3.2, 1.2.3.11
   H2O + hypoxanthine + dioxygen ⇌ 9H-xanthine + hydrogen peroxide  (intracellular)
   Genes: Bphyt_0793 or Bphyt_0794 or Bphyt_3041 or Bphyt_3042 or Bphyt_4207 or Bphyt_4208 or Bphyt_4209 or Bphyt_5989 or Bphyt_5990 or Bphyt_5991
   KEGG R01769

78. Xanthine:oxygen oxidoreductase, EC 1.17.3.2
   hydrogen peroxide + 7,9-dihydro-1H-purine-2,6,8(3H)-trione ⇌ 9H-xanthine + H2O + dioxygen  (intracellular)
   Genes: Bphyt_0793 or Bphyt_0794 or Bphyt_3041 or Bphyt_3042 or Bphyt_4207 or Bphyt_4208 or Bphyt_4209 or Bphyt_5989 or Bphyt_5990 or Bphyt_5991
   KEGG R02107

79. Xanthosine 5'-phosphate phosphohydrolase, EC 3.1.3.5
   H2O + 5'-xanthylate(2-) ⇌ xanthosine + phosphate  (intracellular)
   Genes: Bphyt_0644 or Bphyt_1834 or Bphyt_5346
   KEGG R02719

80. inosine:phosphate alpha-D-ribosyltransferase, EC 2.4.2.1, 2.4.2.15, 2.4.2.44
   hypoxanthine + alpha-D-ribose 1-phosphate(2-) ⇌ inosine + phosphate  (intracellular)
   KEGG R01863

81. (S)-Ureidoglycolate:NADP+ oxidoreductase, EC 1.1.1.154
   H(+) + oxalurate + NADPH ⇌ (-)-ureidoglycolate + NADP(+)  (intracellular)
   KEGG R02936

82. ATP:D-ribose-5-phosphate diphosphotransferase, EC 2.7.6.1
   H(+) + AMP + 5-phosphoribosyl diphosphate ⇌ ATP + D-ribose 5-phosphate  (intracellular)
   Genes: Bphyt_0585 or MetaCyc_GJEX_587_MONOMER
   KEGG R01049

83. D-Ribose 1,5-phosphomutase, EC 5.4.2.2, 5.4.2.7
   alpha-D-ribose 1-phosphate(2-) ⇌ D-ribose 5-phosphate  (intracellular)
   Genes: Bphyt_0920
   KEGG R01057

84. AMP phosphoribohydrolase, EC 3.2.2.4
   adenine + D-ribose 5-phosphate ⇌ AMP + H2O  (intracellular)
   Genes: Bphyt_6793 or MetaCyc_GJEX_6870_MONOMER
   KEGG R00182

85. ADP-ribose ribophosphohydrolase, EC 3.6.1.-, 3.6.1.13, 3.6.1.21, 3.6.1.53
   H2O + ADP-D-ribose ⇌ 2 H(+) + AMP + D-ribose 5-phosphate  (intracellular)
   Genes: Bphyt_1358
   KEGG R01054

86. 1-(5-Phosphoribosyl)-5-amino-4-carboxyimidazole:L-aspartate ligase (ADP-forming), EC 6.3.2.6
   H(+) + (2S)-2-[5-amino-1-(5-O-phosphonato-beta-D-ribosyl)imidazole-4-carboxamido]succinate + ADP + phosphate ⇌ ATP + L-aspartate(1-) + 5-amino-1-(5-phosphonato-D-ribosyl)imidazole-4-carboxylate  (intracellular)
   Genes: Bphyt_3274 or MetaCyc_GJEX_3319_MONOMER
   KEGG R04591

87. 5-carboxyamino-1-(5-phospho-D-ribosyl)imidazole carboxymutase, EC 5.4.99.18
   5-amino-1-(5-phosphonato-D-ribosyl)imidazole-4-carboxylate ⇌ 5-carboxylatoamino-1-(5-O-phosphonato-D-ribosyl)imidazole(3-)  (intracellular)
   Genes: Bphyt_3273 or MetaCyc_GJEX_3318_MONOMER
   KEGG R07405

88. ATP:ADP phosphatransferase, EC 2.4.2.12, 2.7.4.6, 3.6.4.10
   ATP + ADP ⇌ ATP + ADP  (intracellular)
   Genes: Bphyt_2544 or Bphyt_3276
   KEGG R00124

89. ATP:AMP phosphotransferase, EC 2.7.4.3
   AMP + ATP ⇌ 2 ADP  (intracellular)
   Genes: Bphyt_3199 or MetaCyc_GJEX_3244_MONOMER
   KEGG R00127

90. ATP:adenosine 5'-phosphotransferase, EC 2.7.1.20, 2.7.1.74
   H(+) + AMP + ADP ⇌ adenosine + ATP  (intracellular)
   Genes: Bphyt_3431 or Bphyt_0644 or Bphyt_1834 or Bphyt_5346
   KEGG R00185

91. Adenosine 5'-monophosphate phosphohydrolase, EC 3.1.3.1, 3.1.3.2, 3.1.3.31, 3.1.3.5, 3.1.3.6, 3.6.1.11, 3.6.1.5, 3.6.1.9
   adenosine + phosphate ⇌ AMP + H2O  (intracellular)
   Genes: Bphyt_0644 or Bphyt_1834 or Bphyt_5346 or Bphyt_3431
   KEGG R00183

92. Adenosine:phosphate alpha-D-ribosyltransferase, EC 2.4.2.1, 2.4.2.28
   adenosine + phosphate ⇌ adenine + alpha-D-ribose 1-phosphate(2-)  (intracellular)
   KEGG R01561

93. guanosine:phosphate alpha-D-ribosyltransferase, EC 2.4.2.1, 2.4.2.15
   guanine + alpha-D-ribose 1-phosphate(2-) ⇌ guanosine + phosphate  (intracellular)
   KEGG R02147

94. ATP:IDP phosphotransferase, EC 2.7.4.6
   H(+) + ATP + IDP ⇌ ITP(3-) + ADP  (intracellular)
   Genes: Bphyt_2544
   KEGG R00722

95. 5-hydroxyisourate amidohydrolase, EC 3.5.2.17
   H(+) + 5-hydroxy-2-oxo-4-ureido-2,5-dihydro-1H-imidazole-5-carboxylate ⇌ 5-hydroxyisouric acid + H2O  (intracellular)
   Genes: Bphyt_2324 or MetaCyc_GJEX_2344_MONOMER
   KEGG R06601

96. guanosine 3'-diphosphate 5'-triphosphate 5'-phosphohydrolase, EC 3.6.1.11, 3.6.1.40
   2 H(+) + guanosine 3',5'-bis(diphosphate) + phosphate ⇌ H(+) + guanosine 3'-diphosphate 5'-triphosphate + H2O  (intracellular)
   Genes: Bphyt_2850 or MetaCyc_GJEX_2882_MONOMER
   KEGG R03409

97. ATP:GTP 3'-diphosphotransferase, EC 2.7.6.5
   H(+) + AMP + guanosine 3'-diphosphate 5'-triphosphate ⇌ ATP + GTP  (intracellular)
   Genes: Bphyt_2757 or MetaCyc_GJEX_2787_MONOMER or MetaCyc_GJEX_3125_MONOMER
   KEGG R00429

98. P1,P4-bis(5'-adenosyl)-tetraphosphate nucleotidebisphosphohydrolase, EC 3.6.1.41
   2 H(+) + 2 ADP ⇌ P(1),P(4)-bis(5'-adenosyl) tetraphosphate(4-) + H2O  (intracellular)
   Genes: Bphyt_0876 or MetaCyc_GJEX_880_MONOMER
   KEGG R00125

99. ADP:ATP adenylyltransferase, EC 2.7.7.53
   H(+) + ATP + ADP ⇌ P(1),P(4)-bis(5'-adenosyl) tetraphosphate(4-) + phosphate  (intracellular)
   Genes: Bphyt_4727 or MetaCyc_GJEX_4790_MONOMER
   KEGG R00126

100. ATP:dIDP phosphotransferase, EC 2.7.4.6
   dIDP + ATP ⇌ dITP + ADP  (intracellular)
   Genes: Bphyt_2544
   KEGG R03530

101. ATP phosphohydrolase, EC 3.6.3.6
   H2O + ATP ⇌ H(+) + ADP + phosphate  (intracellular)
   Genes: MetaCyc_GJEX_2894_MONOMER or MetaCyc_GJEX_5280_MONOMER or MetaCyc_GJEX_26_MONOMER
   KEGG R00086

102. Carbamoyl-phosphate:oxamate carbamoyltransferase, EC 2.1.3.5
   oxalurate + phosphate ⇌ carbamoyl phosphate(2-) + oxamate  (intracellular)
   KEGG R02937

103. nucleoside-triphosphate:AMP phosphotransferase, EC 2.7.4.10
   H(+) + ribonucleoside diphosphate + ADP ⇌ AMP + ribonucleoside triphosphate  (intracellular)
   Genes: MetaCyc_GJEX_3244_MONOMER
   KEGG R00333

Subsystem: Purine metabolism